# GlycosylTransferase family GT43

CAZy family.
Activities in Family: Glycosyltransferases (EC 2.4.-.-); UDP-GlcA: β-1,4-galactosyl-xylosylprotein β-1,3-glucuronosyltransferase (EC 2.4.1.135); UDP-Xyl: xylan β-1,4-xylosyltransferase (EC 2.4.2.-);
Mechanism: Inverting
3D Structure Status: GT-A

Characterized enzymes:
glucuronoxylan glycosyltransferase (I14H;Irx14L;Irx14-L;At5g67230), EC 2.4.-.- - Arabidopsis thaliana; GenBank AAL49771.1; UniProt A0A5S9YHR5, Q9FH90, W8Q2M9
UDP-Xyl: xylan β-1,4-xylosyltransferase (I9H;Irx9L;Irx9-L;At1g27600), EC 2.4.2.- - Arabidopsis thaliana; GenBank AAD45998.1; UniProt A0A384KPX8, Q8LD18, Q9SFZ7, Q9SXC4, W8PW09
glucuronoxylan glycosyltransferase (Irx14;At4g36890), EC 2.4.-.- - Arabidopsis thaliana; GenBank CAB16800.1; UniProt A0A384KJH8, O23194, Q8L707, W8Q2W9
UDP-Xyl: xylan β-1,4-xylosyltransferase (Irx9;At2g37090), EC 2.4.2.- - Arabidopsis thaliana; GenBank AAD18150.1; UniProt A0A654F4V5, Q9ZQC6, W8QNT8
glucuronosyltransferase I (GlcAT-I;B3GaT3), EC 2.4.1.135 - Cricetulus griseus; GenBank AAD22007.1; UniProt Q9WU47
β-glucuronyltransferase-S (CG3881), EC 2.4.1.135 - Drosophila melanogaster; GenBank AAF52795.2; UniProt A0A2Z5Y5E9, C0PTW3, C6SUZ1, E1JHC8, Q9VLA1
UDP-GlcA: β-1,4-galactosyl-xylosylprotein β-1,3-glucuronosyltransferase 3 (GlcAT-I;B3GAT3), EC 2.4.1.135 - Homo sapiens; GenBank AAH71961.1; UniProt B4DNL8, O94766, Q5U676; PDB 1FGG, 1KWS, 3CU0
UDP-GlcA: galactosylgalactosylxylosylprotein 3-β-glucuronyltransferase 1 (GlcAT-P;B3gat1), EC 2.4.1.135 - Homo sapiens; GenBank CAD35119.1; UniProt Q8ND18, Q9P2W7; PDB 1V82, 1V83, 1V84
UDP-GlcA: galactosylgalactosylxylosylprotein 3-β-glucuronosyltransferase 2 (GlcAT-S;B3GAT2), EC 2.4.1.135 - Homo sapiens; GenBank AAL57718.1; UniProt A8K1V3, Q29RV3, Q9NPZ5; PDB 2D0J
glycoprotein specific UDP-glucuronyltransferase (B3GAT1;GlcAT-P), EC 2.4.1.135 - Rattus norvegicus; GenBank BAA20551.1; UniProt O35789, Q8R1V2, Q9CW73, Q9CW73
UDP-glucuronyltransferase-S (galactoside β-1,3-glucuronyltransferase;GlcAT-S;B3gat2), EC 2.4.1.135 - Rattus norvegicus; GenBank BAA75219.1; UniProt A6JJA7, Q9Z137
glucuronyltransferase I (B3gat3), EC 2.4.1.135 - Xenopus laevis; GenBank CAD89797.1; UniProt Q7ZZM8